Ubiquinone and other terpenoid-quinone biosynthesis in [Acidovorax] ebreus TPSY
Subsystem of KBase model GCF_000022305.1, a genome-scale metabolic model of [Acidovorax] ebreus TPSY. It holds 15 reactions and 12 genes.
The model file names no subsystems; reactions are grouped by the subsystem or pathway that their identifiers have in BiGG, VMH, KEGG or MetaCyc, so a group may be only a fragment of its pathway.

reaction | equation | compartment | EC | gene rule | PMID
rxn00527_c0: L-Tyrosine:2-oxoglutarate aminotransferase | 2-Oxoglutarate + L-Tyrosine <-> L-Glutamate + p-hydroxyphenylpyruvate | cytosol | 2.6.1.1, 2.6.1.5, 2.6.1.57 | (DTPSY_RS08640 and DTPSY_RS00555 and DTPSY_RS15610 and DTPSY_RS12830) or DTPSY_RS03600 | -
rxn01827_c0: 4-Hydroxyphenylpyruvate:oxygen oxidoreductase (hydroxylating,decarboxylating) | O2 + p-hydroxyphenylpyruvate <-> CO2 + Homogentisate | cytosol | 1.13.11.27 | DTPSY_RS02650 | -
rxn01258_c0: Chorismate hydroxymutase | Chorismate -> Isochorismate | cytosol | 5.4.4.2, 5.4.99.6 | - | -
rxn03397_c0 | S-Adenosyl-L-methionine + 2-Octaprenyl-6-methoxy-1,4-benzoquinone -> S-Adenosyl-homocysteine + H+ + 2-Octaprenyl-3-methyl-6-methoxy-1,4-benzoquinone | cytosol | 2.1.1.201 | - | -
rxn11946_c0: 3-demethylubiquinone-9 3-o-methyltransferase | S-Adenosyl-L-methionine + 2-Octaprenyl-3-methyl-5-hydroxy-6-methoxy-1,4-benzoquinone <-> S-Adenosyl-homocysteine + H+ + Ubiquinone-8 | cytosol | 2.1.1.64 | DTPSY_RS07015 | -
rxn03395_c0: S-adenosyl-L-methionine:3-(all-trans-octaprenyl)benzene-1,2-diol 2-O-methyltransferase | S-Adenosyl-L-methionine + 2-Octaprenyl-6-hydroxyphenol <-> S-Adenosyl-homocysteine + H+ + 2-Octaprenyl-6-methoxyphenol | cytosol | 2.1.1.222 | DTPSY_RS07015 | -
rxn04139_c0: 2-Octaprenyl-3-methyl-6-methoxy-1,4-benzoquinone ,NADPH2:oxygen oxidoreductase | NADPH + O2 + H+ + 2-Octaprenyl-3-methyl-6-methoxy-1,4-benzoquinone -> H2O + NADP + 2-Octaprenyl-3-methyl-5-hydroxy-6-methoxy-1,4-benzoquinone | cytosol | 1.14.13.- | DTPSY_RS14665 | -
rxn02832_c0: (1R,6R)-6-hydroxy-2-succinylcyclohexa-2,4-diene-1-carboxylate hydrolyase (2-succinylbenzoate-forming) | SHCHC -> H2O + Succinylbenzoate | cytosol | 4.2.1.113 | - | -
rxn02831_c0: O-Succinylbenzoate:CoA ligase (AMP-forming) | ATP + CoA + Succinylbenzoate -> PPi + AMP + H+ + Succinylbenzoyl-CoA | cytosol | 6.2.1.26 | - | -
rxn02898_c0: O-Succinylbenzoyl-CoA 1,4-dihydroxy-2-naphthoate-lyase | Succinylbenzoyl-CoA -> CoA + 1-4-Dihydroxy-2-naphthoate | cytosol | 4.1.3.36 | - | -
rxn00966_c0: chorismate pyruvate-lyase (4-hydroxybenzoate-forming) | Chorismate -> Pyruvate + 4-Hydroxybenzoate | cytosol | 4.1.3.40 | - | -
rxn05034_c0: solanesyl-diphosphate:4-hydroxybenzoate nonaprenyltransferase | 4-Hydroxybenzoate + Solanesyl diphosphate <-> PPi + H+ + Nonaprenyl-4-hydroxybenzoate | cytosol | 2.5.1.39 | DTPSY_RS01835 | -
rxn03893_c0: all-trans-octaprenyl-diphosphate:4-hydroxybenzoate 3-octaprenyltransferase | 4-Hydroxybenzoate + Farnesylfarnesylgeraniol -> PPi + H+ + 3-Octaprenyl-4-hydroxybenzoate | cytosol | 2.5.1.-, 2.5.1.39 | DTPSY_RS01835 | -
rxn03393_c0: 3-octaprenyl-4-hydroxybenzoate carboxy-lyase | H+ + 3-Octaprenyl-4-hydroxybenzoate -> CO2 + 2-Octaprenylphenol | cytosol | 4.1.1.- | DTPSY_RS12920 or DTPSY_RS12915 | -
rxn03394_c0: rxn03394 | NADPH + O2 + H+ + 2-Octaprenylphenol -> H2O + NADP + 2-Octaprenyl-6-hydroxyphenol | cytosol | 1.14.13.- | DTPSY_RS03955 | -